One subsystem of AGORA2 Bifidobacterium adolescentis ERR2230077, a genome-scale metabolic model of Bifidobacterium adolescentis ERR2230077, version 2.01: 6 reactions and 5 genes.

- L-alanine <=> D-alanine in the cytosol. Alanine Racemase (EC 5.1.1.1), encoded by ERR2230077.contigs.RAST.CDS.1263. Rhea 20252; KEGG R00401; MetaNetX MNXR95693.
- 2 D-alanine + ATP => ADP + D-Alanyl-D-alanine + H+ + phosphate in the cytosol. D-alanine--D-alanine ligase (EC 6.3.2.4), no gene assigned. MetaNetX MNXR614.
- L-aspartate + ATP + L-citrulline => AMP + N(omega)-(L-Arginino)succinate + H+ + Diphosphate in the cytosol. Argininosuccinate Synthase (EC 6.3.4.5), encoded by ERR2230077.contigs.RAST.CDS.1744. Rhea 10935; KEGG R01954; MetaNetX MNXR95949.
- N(omega)-(L-Arginino)succinate <=> L-arginine + Fumarate in the cytosol. Argininosuccinate Lyase (EC 4.3.2.1), encoded by ERR2230077.contigs.RAST.CDS.1743. Rhea 24023; KEGG R01086; MetaNetX MNXR95948.
- L-aspartate + ATP + L-glutamine + H2O => AMP + L-asparagine + L-glutamate + H+ + Diphosphate in the cytosol. Asparagine Synthase (Glutamine-Hydrolysing) (EC 6.3.5.4), no gene assigned. Rhea 12231; KEGG R00578; MetaNetX MNXR96059.
- 2-Oxoglutarate + L-aspartate <=> L-glutamate + Oxaloacetate in the cytosol. Aspartate Transaminase (EC 2.6.1.1), encoded by ERR2230077.contigs.RAST.CDS.956 or ERR2230077.contigs.RAST.CDS.1009. Rhea 21827; KEGG R00355; MetaNetX MNXR96079.

Genes: ERR2230077.contigs.RAST.CDS.1263, ERR2230077.contigs.RAST.CDS.1743, ERR2230077.contigs.RAST.CDS.1744, ERR2230077.contigs.RAST.CDS.956, ERR2230077.contigs.RAST.CDS.1009

Subsystem: Alanine and aspartate metabolism